# NPFF
Organism: Pan troglodytes

Receptors in cell-cell communication lists:
MAS1: listed by ConnectomeDB2025; inferred from the human pair; PMID 25068582
NPFFR1: listed by ConnectomeDB2025; inferred from the human pair; PMID 11024015, 11481330, 12242085, 17011599
NPFFR2: listed by ConnectomeDB2025; inferred from the human pair; PMID 10851242, 11024015, 11481330, 12609745